Kluyveromyces_lactis (Yeast-Species-GEMs, models): Thiamine metabolism
Organism: Kluyveromyces lactis
11 reactions and 12 genes.

1. acid phosphatase (secreted), EC 3.1.3.2
   FMN + H2O → phosphate + riboflavin  (extracellular)
   Genes: PHO5 [YBR093C] or PHO11 [YAR071W] or PHO3 [YBR092C] or PHO12 [YHR215W]
   KEGG R00548; MetaNetX MNXR95393

2. adenylate kinase, EC 2.7.4.3
   AMP + ATP → 2 ADP  (cytoplasm)
   Genes: FAP7 [Q6CR25_KLULA] or ADK1 [KAD2_KLULA]
   KEGG R00127; MetaNetX MNXR95450

3. alkaline phosphatase (dihydroneopterin), EC 3.1.3.1, 3.1.3.54, 3.1.7.6
   7,8-dihydroneopterin 3'-triphosphate + 3 H2O → 7,8-dihydroneopterin + 2 H+ + 3 phosphate  (cytoplasm)
   Genes: PHO8 [Q6CNG1_KLULA]
   KEGG R04620; MetaNetX MNXR95665

4. hydroxyethylthiazole kinase, EC 2.5.1.3, 2.7.1.50
   5-(2-hydroxyethyl)-4-methylthiazole + ATP → 4-methyl-5-(2-phosphonooxyethyl)thiazole + ADP + H+  (cytoplasm)
   Genes: THI6 [Q6CWR3_KLULA]
   KEGG R04448; MetaNetX MNXR100611

5. thiamine-phosphate diphosphorylase, EC 2.5.1.3, 2.7.1.50
   4-amino-2-methyl-5-diphosphomethylpyrimidine + 4-methyl-5-(2-phosphonooxyethyl)thiazole + H+ → diphosphate + TMP  (cytoplasm)
   Genes: THI6 [Q6CWR3_KLULA]
   KEGG R03223; MetaNetX MNXR104908

6. hydroxymethylpyrimidine kinase (ATP), EC 2.7.1.49, 2.7.4.7
   4-amino-5-hydroxymethyl-2-methylpyrimidine + ATP → 4-amino-2-methyl-5-phosphomethylpyrimidine + ADP + H+  (cytoplasm)
   Genes: THI20 [YOL055C] or THI21 [YPL258C] or KLLA0_B13926g [Q6CV88_KLULA]
   KEGG R03471; MetaNetX MNXR100664

7. phosphomethylpyrimidine kinase, EC 2.7.1.49, 2.7.4.7
   4-amino-2-methyl-5-phosphomethylpyrimidine + ATP → 4-amino-2-methyl-5-diphosphomethylpyrimidine + ADP  (cytoplasm)
   Genes: THI20 [YOL055C] or THI21 [YPL258C] or KLLA0_B13926g [Q6CV88_KLULA]
   KEGG R04509; MetaNetX MNXR103045

8. thiamin diphosphatase, EC 3.1.3.2
   2 H2O + TDP → H+ + 2 phosphate + thiamine  (extracellular)
   Genes: PHO3 [YBR092C]
   MetaNetX MNXR104817

9. thiamin phosphatase, EC 3.1.3.2
   H2O + TMP → phosphate + thiamine  (extracellular)
   Genes: PHO3 [YBR092C]
   KEGG R02135; MetaNetX MNXR104823

10. thiamine diphosphokinase, EC 2.7.6.2
   ATP + thiamine → AMP + H+ + TDP  (cytoplasm)
   Genes: THI80 [Q6CPP7_KLULA]
   KEGG R00619; MetaNetX MNXR104886

11. thiamine-diphosphate kinase, EC 2.7.6.2
   ATP + TDP → ADP + thiamine(1+) triphosphate(4-)  (cytoplasm)
   Genes: THI80 [Q6CPP7_KLULA]
   KEGG R00616; MetaNetX MNXR104888

Genes: PHO5, PHO11, PHO3, PHO12, FAP7, ADK1, PHO8, THI6, THI20, THI21, KLLA0_B13926g, THI80